3-deoxy-D-manno-octulosonate biosynthesis in Chryseobacterium taeanense

Class: Carbohydrate biosynthesis. Proteins placed by automatic annotation (unreviewed entries).

Sub-pathway: 3-deoxy-D-manno-octulosonate from D-ribulose 5-phosphate
Step 2 of 3: 3-deoxy-8-phosphooctulonate synthase (EC 2.5.1.55). Genes: SAMN05421846_11637 (A0A1G8P1W1)
  D-arabinose 5-phosphate + phosphoenolpyruvate + H2O = 3-deoxy-alpha-D-manno-2-octulosonate-8-phosphate + phosphate [RHEA:14053]
